Membrane Lipid Metabolism in Francisella persica ATCC VR 331
Subsystem of EMBL GEMs Francisella persica ATCC VR 331, a genome-scale metabolic model of Francisella persica ATCC VR 331. It holds 9 reactions and 9 genes.
The model file names no subsystems; reactions are grouped by the subsystem or pathway that their identifiers have in BiGG, VMH, KEGG or MetaCyc, so a group may be only a fragment of its pathway.

1. Acetyl-CoA C-acyltransferase (butanoyl-CoA) (r) (ACACT2r), EC 2.3.1.9
   Acetyl-CoA + Butanoyl-CoA ⇌ 3-Oxohexanoyl-CoA + Coenzyme A  (cytosol)

2. Acetyl-CoA carboxylase (ACCOAC), EC 6.4.1.2
   Acetyl-CoA + ATP + Bicarbonate → ADP + H+ + Malonyl-CoA + Phosphate  (cytosol)
   Genes: WP_064460720.1 and WP_064460911.1 and WP_064461432.1 and WP_064461734.1

3. Malonyl-CoA-ACP transacylase (MCOATA), EC 2.3.1.86
   Acyl carrier protein + Malonyl-CoA ⇌ Coenzyme A + Malonyl-[acyl-carrier protein]  (cytosol)
   Genes: WP_064460828.1 or (WP_004287370.1 and WP_064460828.1)

4. Beta-ketoacyl-ACP synthase (KAS14), EC 2.3.1.86
   Acetyl-ACP + H+ + Malonyl-[acyl-carrier protein] → Acyl carrier protein + Acetoacetyl-ACP + CO2  (cytosol)
   Genes: WP_064460826.1 or WP_064460829.1

5. Acetyl-CoA ACP transacylase (ACOATA), EC 2.3.1.86
   Acyl carrier protein + Acetyl-CoA ⇌ Acetyl-ACP + Coenzyme A  (cytosol)
   Genes: WP_064460829.1 or (WP_004287370.1 and WP_064460829.1)

6. Beta-ketoacyl-ACP synthase (2) (KAS15), EC 2.3.1.180
   Acetyl-CoA + H+ + Malonyl-[acyl-carrier protein] → Acetoacetyl-ACP + CO2 + Coenzyme A  (cytosol)
   Genes: WP_064460829.1

7. 3-hydroxy-myristoyl-ACP synthesis (KAS16)
   Dodecanoyl-ACP (n-C12:0ACP) + 2 H+ + Malonyl-[acyl-carrier protein] + Nicotinamide adenine dinucleotide phosphate - reduced → (R)-3-Hydroxytetradecanoyl-[acyl-carrier protein] + Acyl carrier protein + CO2 + Nicotinamide adenine dinucleotide phosphate  (cytosol)
   Genes: WP_064460826.1 and WP_064460827.1

8. Malonyl-ACP decarboxylase (MACPD), EC 4.1.1.87
   H+ + Malonyl-[acyl-carrier protein] → Acetyl-ACP + CO2  (cytosol)
   Genes: WP_064460829.1

9. Acyl-CoA dehydrogenase (butanoyl-CoA) (ACOAD1f), EC 1.3.99.3
   Butanoyl-CoA + Flavin adenine dinucleotide oxidized ⇌ Crotonoyl-CoA + Flavin adenine dinucleotide reduced  (cytosol)